Aromatic Compound degradation in Mycobacterium malmesburyense WCM 7299
Subsystem of EMBL GEMs Mycobacterium malmesburyense WCM 7299, a genome-scale metabolic model of Mycobacterium malmesburyense WCM 7299. It holds 4 reactions and 6 genes.
The model file names no subsystems; reactions are grouped by the subsystem or pathway that their identifiers have in BiGG, VMH, KEGG or MetaCyc, so a group may be only a fragment of its pathway.

reaction | equation | compartment | EC | gene rule | PMID
BSCT: Benzoylsuccinyl-CoA thiolase | Coenzyme A + 4 H+ + O-Succinylbenzoyl-CoA <=> Succinyl-CoA + Benzoyl-CoA | cytosol | - | WP_090340631.1 and WP_090344655.1 | -
SUCBZT1: Succinyl:benzoate CoA transferase | 4 H+ + Succinyl-CoA + Benzoate <=> Succinate + Benzoyl-CoA | cytosol | - | WP_090344428.1 | -
SUCBZT2: Succinyl:4-hydroxybenzoate CoA transferase | 4-Hydroxybenzoate + Succinyl-CoA <=> Succinate + 4 hydroxybenoyl CoA | cytosol | - | WP_090344428.1 | -
4HBZR: 4-hydroxybenzoylCoA reducatse | 6 H+ + 4 hydroxybenoyl CoA + Ferredoxin (reduced form 4:2) => H2O + Benzoyl-CoA + Ferredoxin (oxidized form 4:2) | cytosol | - | WP_090339763.1 and WP_090339766.1 and WP_090342555.1 | -

Genes: WP_090339763.1, WP_090339766.1, WP_090342555.1, WP_090340631.1, WP_090344655.1, WP_090344428.1